# Arginine and proline metabolism - Desulfovibrio sp. G11
KEGG pathway def00330
Organism: Desulfovibrio sp. G11 (Prokaryotes > Bacteria > Thermodesulfobacteriota > Desulfovibrio)
Projected from a reference pathway through KEGG orthologs, so not all of it need apply to this organism.
Class: Metabolism > Amino acid metabolism

Proline biosynthesis, glutamate => proline (module M00015, complete in this genome):
Step 1: L-Glutamate => L-Glutamyl 5-phosphate. ATP + L-Glutamate <=> ADP + L-Glutamyl 5-phosphate (R00239, EC 2.7.2.11). Catalysed by glutamate 5-kinase: proB (CNY67_14465).
Step 2: L-Glutamyl 5-phosphate => L-Glutamate 5-semialdehyde. L-Glutamate 5-semialdehyde + Orthophosphate + NADP+ <=> L-Glutamyl 5-phosphate + NADPH + H+ (R03313, EC 1.2.1.41). Catalysed by glutamate-5-semialdehyde dehydrogenase: CNY67_12225.
Step 3: L-Glutamate 5-semialdehyde <=> (S)-1-Pyrroline-5-carboxylate. L-Glutamate 5-semialdehyde <=> (S)-1-Pyrroline-5-carboxylate + H2O (R03314). Non-enzymatic.
Step 4: (S)-1-Pyrroline-5-carboxylate <=> L-Proline. L-Proline + NADP+ <=> (S)-1-Pyrroline-5-carboxylate + NADPH + H+ (R01251, EC 1.5.1.2). Catalysed by pyrroline-5-carboxylate reductase: proC (CNY67_09710).

Further reactions:
  L-Arginine => Agmatine. L-Arginine <=> Agmatine + CO2 (R00566, EC 4.1.1.19). Catalysed by arginine decarboxylase: CNY67_09670.
  N4-Acetylaminobutanal => 4-Acetamidobutanoate. N4-Acetylaminobutanal + NAD+ + H2O <=> 4-Acetamidobutanoate + NADH + H+ (R05050, EC 1.2.1.3). Catalysed by aldehyde dehydrogenase (NAD+): CNY67_02230.
  (S)-1-Pyrroline-5-carboxylate <=> L-Proline. L-Proline + NAD+ <=> (S)-1-Pyrroline-5-carboxylate + NADH + H+ (R01248, EC 1.5.1.2). Catalysed by pyrroline-5-carboxylate reductase: proC.
  4-Aminobutyraldehyde => 4-Aminobutanoate. 4-Aminobutyraldehyde + NADP+ + H2O <=> 4-Aminobutanoate + NADPH + H+ (R01986, EC 1.2.1.3). Catalysed by aldehyde dehydrogenase (NAD+): CNY67_02230.
  4-Aminobutyraldehyde => 4-Aminobutanoate. 4-Aminobutyraldehyde + NAD+ + H2O <=> 4-Aminobutanoate + NADH + H+ (R02549, EC 1.2.1.3). Catalysed by aldehyde dehydrogenase (NAD+): CNY67_02230.
  Agmatine => N1-[(S)-3-amino-3-carboxypropyl]agmatine. N1-[(S)-3-amino-3-carboxypropyl]agmatine + NADP+ + H2O <=> Agmatine + L-Aspartate 4-semialdehyde + NADPH + H+ (R13291, EC 1.5.1.55). Catalysed by carboxyaminopropylagmatine dehydrogenase: CNY67_00700.
  N1-[(S)-3-amino-3-carboxypropyl]agmatine => N1-(3-Aminopropyl)agmatine. N1-[(S)-3-amino-3-carboxypropyl]agmatine <=> N1-(3-Aminopropyl)agmatine + CO2 (R13284, EC 4.1.1.127). Catalysed by carboxyaminopropylagmatine decarboxylase: nspC (CNY67_00695).
  N1-(3-Aminopropyl)agmatine => Urea + Spermidine. N1-(3-Aminopropyl)agmatine + H2O <=> Spermidine + Urea (R10347, EC 3.5.3.24). Catalysed by N1-aminopropylagmatine ureohydrolase: speB (CNY67_00405).
  L-1-Pyrroline-3-hydroxy-5-carboxylate => Hydroxyproline. Hydroxyproline + NAD+ <=> L-1-Pyrroline-3-hydroxy-5-carboxylate + NADH + H+ (R03291, EC 1.5.1.2). Catalysed by pyrroline-5-carboxylate reductase: proC.
  L-1-Pyrroline-3-hydroxy-5-carboxylate => Hydroxyproline. Hydroxyproline + NADP+ <=> L-1-Pyrroline-3-hydroxy-5-carboxylate + NADPH + H+ (R03293, EC 1.5.1.2). Catalysed by pyrroline-5-carboxylate reductase: proC.
  L-erythro-4-Hydroxyglutamate => (4R)-4-Hydroxy-2-oxoglutarate. L-erythro-4-Hydroxyglutamate + 2-Oxoglutarate <=> (4R)-4-Hydroxy-2-oxoglutarate + L-Glutamate (R05052, EC 2.6.1.1). Catalysed by aspartate aminotransferase: CNY67_14455; aspartate aminotransferase: CNY67_01635.

Modules complete in this genome:
  Proline biosynthesis, glutamate => proline (M00015)
